Pathway: Homologous recombination - Methylobacterium radiodurans
KEGG pathway meti03440
Organism: Methylobacterium radiodurans (Prokaryotes > Bacteria > Alphaproteobacteria > Methylobacterium)
Derived from the reference map by orthology, which does not show that the pathway is active here.
Class: Genetic Information Processing > Replication and repair

Homologous recombination (HR) is essential for the accurate repair of DNA double-strand breaks (DSBs), potentially lethal lesions. HR takes place in the late S-G2 phase of the cell cycle and involves the generation of a single-stranded region of DNA, followed by strand invasion, formation of a Holliday junction, DNA synthesis using the intact strand as a template, branch migration and resolution. It is investigated that RecA/Rad51 family proteins play a central role. The breast cancer susceptibility protein Brca2 and the RecQ helicase BLM (Bloom syndrome mutated) are tumor suppressors that maintain genome integrity, at least in part, through HR.

[Genes]
* recJ (DK427_11855): single-stranded-DNA-specific exonuclease RecJ [K07462; EC 3.1.-.-]
* DK427_24475: single-stranded DNA-binding protein [K03111]
* DK427_00025: DNA replication/repair protein RecF [K03629]
* DK427_14415: DNA repair protein RecO [K03584]
* DK427_16300: recombination protein RecR [K06187]
* recA (DK427_18860): recombinase RecA [K03553]
* DK427_09285: DNA polymerase I [K02335; EC 2.7.7.7]
* DK427_05380: Holliday junction branch migration protein RuvA [K03550]
* DK427_14535: Holliday junction branch migration DNA helicase RuvB [K03551; EC 5.6.2.4]
* DK427_01425: Holliday junction branch migration DNA helicase RuvB [K03551; EC 5.6.2.4]
* DK427_05370: crossover junction endodeoxyribonuclease RuvC [K01159; EC 3.1.21.10]
* DK427_17780: ATP-dependent DNA helicase RecG [K03655; EC 5.6.2.4]
* DK427_09585: ATP-dependent RecD-like DNA helicase [K03581; EC 3.1.11.5]
* DK427_06915: hypothetical protein [K03581; EC 3.1.11.5]
* DK427_22985: ATP-dependent RecD-like DNA helicase [K03581; EC 3.1.11.5]
* DK427_08690: DNA polymerase III subunit alpha [K02337; EC 2.7.7.7]
* DK427_00015: DNA polymerase III subunit beta [K02338; EC 2.7.7.7]
* DK427_15195: DNA polymerase III subunit gamma/tau [K02343; EC 2.7.7.7]
* holA (DK427_03615): DNA polymerase III subunit delta [K02340; EC 2.7.7.7]
* DK427_17630: DNA polymerase III subunit delta' [K02341; EC 2.7.7.7]
* DK427_03870: DNA polymerase III subunit epsilon [K02342; EC 2.7.7.7]
* DK427_11295: DNA polymerase III [K02342; EC 2.7.7.7]
* DK427_04245: DNA polymerase III subunit epsilon [K02342; EC 2.7.7.7]
* DK427_03985: DNA polymerase III subunit chi [K02339; EC 2.7.7.7]
* DK427_05885: primosomal protein N' [K04066; EC 5.6.2.4]
